A KEGG organism pathway
Organism: Citricoccus sp. SGAir0253 (Prokaryotes > Bacteria > Actinomycetota > Citricoccus)
Projected from a reference pathway through KEGG orthologs, so not all of it need apply to this organism.

Interactions and regulation (reference wiring, genes placed by orthology)
Key: -> activation, -| inhibition, => induced expression, =| repressed expression, --- binding, -+- dissociation, ..> indirect effect, -/- lost interaction, ... state change.
Orthophosphate is linked to the complex of E7744_00425 [pstB] + pstA + pstC + E7744_00410 [pstS] (relation type not given)
L-Glutamine is linked to the complex of E7744_04265 [glnQ] + E7744_04270 [glnH] (relation type not given)
Orthophosphoric monoester is linked to the complex of phnC + phnE + E7744_08595 [phnD] (relation type not given)
Alkanesulfonate is linked to the complex of E7744_02090 [ssuB]/E7744_13610 [ssuB] + E7744_02095 [ssuC]/E7744_13620 [ssuC] + E7744_02085 [ssuA]/E7744_13615 [ssuA] (relation type not given)
Lipo-oligosaccharide is linked to the complex of E7744_11515 [nodI] + E7744_11510 [nodJ] (relation type not given)
Fe3+ is linked to the complex of E7744_01305 [afuC]/E7744_08700 [afuC]/E7744_01855 [afuC] + E7744_08705 [afuB]/E7744_01310 [afuB]/E7744_01860 [afuB] + E7744_01300 [afuA]/E7744_08710 [afuA]/E7744_01850 [afuA] (relation type not given)
Molybdate is linked to the complex of E7744_03865 [modC] + modB + modA (relation type not given)
L-Glutamate is linked to the complex of E7744_05400 [gluA] + E7744_05385 [gluD] + E7744_05390 [gluC] + E7744_05395 [gluB] (relation type not given)
Maltose/Maltodextrin is linked to ugpC (relation type not given)
Betaine/Choline/L-Proline is linked to the complex of E7744_11740 [opuA] + E7744_11745 [opuBD]/E7744_11750 [opuBD] + E7744_11755 [opuC] (relation type not given)
Galactose oligosaccharide/Cyclomaltodextrin/Maltodextrin is linked to ugpC (relation type not given)
L-Valine/L-Leucine/L-Isoleucine is linked to the complex of E7744_03485 [livF] + E7744_03490 [livH]/E7744_10060 [livH] + E7744_03500 [livK]/E7744_10075 [livK] (relation type not given)
Melibiose/Raffinose/Isomaltotriose is linked to ugpC (relation type not given)
Mannitol/D-Sorbitol is linked to ugpC (relation type not given)
D-Methionine is linked to the complex of E7744_05555 [metN]/E7744_13600 [metN] + E7744_05550 [metI]/E7744_13595 [metI] + E7744_13590 [metQ]/E7744_05545 [metQ] (relation type not given)
Sucrose/Maltose/alpha,alpha-Trehalose is linked to ugpC (relation type not given)
alpha,alpha-Trehalose/Maltose is linked to the complex of E7744_11570 [thuG] + E7744_11575 [thuF] + E7744_11580 [thuE] (relation type not given)
Glutathione is linked to the complex of E7744_05335 [gsiD] + E7744_05330 [gsiC] + E7744_05325 [gsiB] (relation type not given)
Cellobiose is linked to ugpC (relation type not given)
alpha-1,5-L-Arabinobiose/alpha-1,5-L-Arabinotriose/alpha-1,5-L-Arabinotetraose is linked to ugpC (relation type not given)
Chitobiose is linked to ugpC (relation type not given)
Coelichelin/Fe-enterobactin is linked to the complex of E7744_14130 [fagD] + E7744_14135 [fepD] + E7744_14145 [fepC] + E7744_14140 [fepG] (relation type not given)
D-Glucose/D-Mannose is linked to ugpC (relation type not given)
Adenosine/Inosine/Uridine is linked to the complex of E7744_11450 [bmpA] + E7744_11435 [nupC] + E7744_11440 [nupB] (relation type not given)
AI-2/D-Ribose/D-Xylose is linked to the complex of E7744_01150 [rbsA] + E7744_01155 [rbsC] + E7744_01160 [rbsB] (relation type not given)
Biotin is linked to E7744_07845 [bioY] (relation type not given)
Biotin is linked to the complex of E7744_02985 [ecfT] + E7744_07845 [bioY] (relation type not given)

Genes
E7744_02085: ABC transporter substrate-binding protein [K15553]
E7744_13615: aliphatic sulfonate ABC transporter substrate-binding protein [K15553]
E7744_02095: ABC transporter permease [K15554]
E7744_13620: ABC transporter permease [K15554]
E7744_02090: ABC transporter ATP-binding protein [K15555; EC 7.6.2.14]
E7744_13610: ABC transporter ATP-binding protein [K15555; EC 7.6.2.14]
modA (E7744_03875): molybdate ABC transporter substrate-binding protein [K02020]
modB (E7744_03870): molybdate ABC transporter permease subunit [K02018]
E7744_03865: ATP-binding cassette domain-containing protein [K02017; EC 7.3.2.5]
E7744_01300: extracellular solute-binding protein [K02012]
E7744_08710: extracellular solute-binding protein [K02012]
E7744_01850: extracellular solute-binding protein [K02012]
E7744_08705: iron ABC transporter permease [K02011]
E7744_01310: iron ABC transporter permease [K02011]
E7744_01860: iron ABC transporter permease [K02011]
E7744_01305: ABC transporter ATP-binding protein [K02010; EC 7.2.2.7]
E7744_08700: ABC transporter ATP-binding protein [K02010; EC 7.2.2.7]
E7744_01855: ABC transporter ATP-binding protein [K02010; EC 7.2.2.7]
E7744_11755: ABC transporter substrate-binding protein [K05845]
E7744_11745: ABC transporter permease subunit [K05846]
E7744_11750: ABC transporter permease subunit [K05846]
E7744_11740: ATP-binding cassette domain-containing protein [K05847; EC 7.6.2.9]
ugpC (E7744_11565): sn-glycerol-3-phosphate ABC transporter ATP-binding protein UgpC [K10112; EC 7.5.2.-]
E7744_11580: extracellular solute-binding protein [K10236]
E7744_11575: sugar ABC transporter permease [K10237]
E7744_11570: carbohydrate ABC transporter permease [K10238]
E7744_11450: BMP family ABC transporter substrate-binding protein [K07335]
E7744_11440: ABC transporter permease [K23535]
E7744_11435: ABC transporter permease [K23536]
E7744_01160: hypothetical protein [K10439]
E7744_01155: ABC transporter permease [K10440]
E7744_01150: sugar ABC transporter ATP-binding protein [K10441; EC 7.5.2.7]
E7744_00410: phosphate ABC transporter substrate-binding protein PstS [K02040]
pstC (E7744_00415): phosphate ABC transporter permease subunit PstC [K02037]
pstA (E7744_00420): phosphate ABC transporter permease PstA [K02038]
E7744_00425: phosphate ABC transporter ATP-binding protein [K02036; EC 7.3.2.1]
E7744_08595: phosphate/phosphite/phosphonate ABC transporter substrate-binding protein [K02044]
phnE (E7744_08605): phosphonate ABC transporter, permease protein PhnE [K02042]
phnC (E7744_08600): phosphonate ABC transporter ATP-binding protein [K02041; EC 7.3.2.2]
E7744_04270: transporter substrate-binding domain-containing protein [K10036]
E7744_04265: amino acid ABC transporter ATP-binding protein [K10038; EC 7.4.2.1]
E7744_05395: glutamate ABC transporter substrate-binding protein [K10005]
E7744_05390: ABC transporter permease subunit [K10006]
E7744_05385: amino acid ABC transporter permease [K10007]
E7744_05400: amino acid ABC transporter ATP-binding protein [K10008; EC 7.4.2.1]
E7744_03500: amino acid-binding protein [K01999]
E7744_10075: amino acid ABC transporter substrate-binding protein [K01999]
E7744_03490: branched-chain amino acid ABC transporter permease [K01997]
E7744_10060: branched-chain amino acid ABC transporter permease [K01997]
E7744_03485: ABC transporter ATP-binding protein [K01996]
E7744_13590: metal ABC transporter substrate-binding protein [K02073]
E7744_05545: ABC transporter [K02073]
E7744_05550: ABC transporter permease [K02072]
E7744_13595: ABC transporter permease [K02072]
E7744_05555: ATP-binding cassette domain-containing protein [K02071]
E7744_13600: ATP-binding cassette domain-containing protein [K02071]
E7744_05325: ABC transporter family substrate-binding protein [K13889]
E7744_05330: ABC transporter permease [K13890]
E7744_05335: ABC transporter permease [K13891]
E7744_14130: iron-siderophore ABC transporter substrate-binding protein [K25286]
E7744_14135: iron ABC transporter permease [K23186]
E7744_14140: iron ABC transporter permease [K23187]
E7744_14145: ABC transporter ATP-binding protein [K23188; EC 7.2.2.17, 7.2.2.-]
E7744_07845: biotin transporter BioY [K03523]
E7744_02985: energy-coupling factor transporter transmembrane protein EcfT [K16785]
E7744_11510: ABC transporter [K09694]
E7744_11515: ATP-binding cassette domain-containing protein [K09695]
E7744_10030: FtsX-like permease family protein [K09811]
E7744_13870: ABC transporter ATP-binding protein [K18887]

The pathway described above: ABC transporters - Citricoccus sp. SGAir0253
KEGG pathway cig02010
Class: Environmental Information Processing > Membrane transport

The ATP-binding cassette (ABC) transporters form one of the largest known protein families, and are widespread in bacteria, archaea, and eukaryotes. They couple ATP hydrolysis to active transport of a wide variety of substrates such as ions, sugars, lipids, sterols, peptides, proteins, and drugs. The structure of a prokaryotic ABC transporter usually consists of three components; typically two integral membrane proteins each having six transmembrane segments, two peripheral proteins that bind and hydrolyze ATP, and a periplasmic (or lipoprotein) substrate-binding protein. Many of the genes for the three components form operons as in fact observed in many bacterial and archaeal genomes. On the other hand, in a typical eukaryotic ABC transporter, the membrane spanning protein and the ATP-binding protein are fused, forming a multi-domain protein with the membrane-spanning domain (MSD) and the nucleotide-binding domain (NBD).
